Lipid IV(A) biosynthesis in Terasakiella magnetica

Class: Glycolipid biosynthesis. Proteins placed by automatic annotation (unreviewed entries).

Sub-pathway: lipid IV(A) from (3R)-3-hydroxytetradecanoyl-[acyl-carrier-protein] and UDP-N-acetyl-alpha-D-glucosamine
Step 1 of 6: acyl-[acyl-carrier-protein]--UDP-N-acetylglucosamine O-acyltransferase (EC 2.3.1.129). Genes: lpxA (MTBPR1_10279, A0A1C3RCT6)
  a (3R)-hydroxyacyl-[ACP] + UDP-N-acetyl-alpha-D-glucosamine = a UDP-3-O-[(3R)-3-hydroxyacyl]-N-acetyl-alpha-D-glucosamine + holo-[ACP] [RHEA:67812]
Step 2 of 6: UDP-3-O-acyl-N-acetylglucosamine deacetylase (EC 3.5.1.108). Genes: lpxC (MTBPR1_50159, A0A1C3RJJ3)
  a UDP-3-O-[(3R)-3-hydroxyacyl]-N-acetyl-alpha-D-glucosamine + H2O = a UDP-3-O-[(3R)-3-hydroxyacyl]-alpha-D-glucosamine + acetate [RHEA:67816]
Step 6 of 6: tetraacyldisaccharide 4'-kinase (EC 2.7.1.130). Genes: lpxK (MTBPR1_130051, A0A1C3RF25)
  a lipid A disaccharide + ATP = a lipid IVA + ADP + H(+) [RHEA:67840]
